Organism: Rattus norvegicus (translated from human by orthology)
Evidence: text mining, prediction, high-throughput screens or automatic expansion of pathway diagrams; not curated as such by hand

Text-mined or predicted regulation:
Transcription factors without a cited paper, each regulates transcription of [this gene product]: A0A8I5ZMQ8, E2f4, Egr1, Ets1, Fos, Foxa1, Gata2, Hnf4a, Mitf, Runx1 [PAZAR, DoRothEA confidence D]; A6K2T4 [ARACNe-GTEx, ENCODE-proximal, HOCOMOCO, ReMap, DoRothEA confidence B]; Ep300 [ENCODE-distal]; Nfyb [ReMap, DoRothEA confidence D]

Target: Mr1
Identifier: A0A0H2UHB9